Organism: Digitaria exilis
Source: MapMan bin assignment (PLAZA 5.0)

Brassicaceae (19):
Dexi1A01G0002420, Dexi1A01G0006410, Dexi1A01G0006440, Dexi1A01G0021360, Dexi1A01G0021370, Dexi1A01G0022270, Dexi1B01G0002370, Dexi1B01G0006120, Dexi1B01G0006150, Dexi1B01G0019900, Dexi1B01G0019910, Dexi2A01G0017950, Dexi2B01G0016880, Dexi4A01G0015730, Dexi4B01G0015660, Dexi7A01G0023810, Dexi7B01G0024410, Dexi9A01G0013050, Dexi9B01G0015400

MapMan bin: Clade-specific metabolism
Identifier: 30
Child terms with annotated genes: Clade-specific metabolism > Brassicaceae (19)
